A KEGG organism pathway
Organism: Streptomyces parvus (Prokaryotes > Bacteria > Actinomycetota > Streptomyces)
The steps and any description are KEGG's general ones. This genome's genes are matched to them by orthology.
Only part of this genome's gene assignments is listed here.

[Genes]
- rplA (ABXI76_14170): large subunit ribosomal protein L1 [K02863]
- rplJ (ABXI76_14160): large subunit ribosomal protein L10 [K02864]
- rplK (ABXI76_14175): large subunit ribosomal protein L11 [K02867]
- rplN (ABXI76_14035): large subunit ribosomal protein L14 [K02874]
- rplO (ABXI76_13990): large subunit ribosomal protein L15 [K02876]
- rplQ (ABXI76_13945): large subunit ribosomal protein L17 [K02879]
- rplR (ABXI76_14005): large subunit ribosomal protein L18 [K02881]
- rplT (ABXI76_30915): large subunit ribosomal protein L20 [K02887]
- rplU (ABXI76_25860): large subunit ribosomal protein L21 [K02888]
- rplV (ABXI76_14060): large subunit ribosomal protein L22 [K02890]
- rplW (ABXI76_14075): large subunit ribosomal protein L23 [K02892]
- rplX (ABXI76_14030): large subunit ribosomal protein L24 [K02895]
- rpmA (ABXI76_25865): large subunit ribosomal protein L27 [K02899]
- rpmB (ABXI76_01660): large subunit ribosomal protein L28 [K02902]
- rpmB (ABXI76_09195): large subunit ribosomal protein L28 [K02902]
- rpmC (ABXI76_14045): large subunit ribosomal protein L29 [K02904]
- rplC (ABXI76_14085): large subunit ribosomal protein L3 [K02906]
- rpmD (ABXI76_13995): large subunit ribosomal protein L30 [K02907]
- rpmF (ABXI76_01990): large subunit ribosomal protein L32 [K02911]
- rpmF (ABXI76_09160): large subunit ribosomal protein L32 [K02911]
- rpmG (ABXI76_01665): large subunit ribosomal protein L33 [K02913]
- rpmG (ABXI76_14240): large subunit ribosomal protein L33 [K02913]
- rpmG (ABXI76_35730): large subunit ribosomal protein L33 [K02913]
- rpmH (ABXI76_18510): large subunit ribosomal protein L34 [K02914]
- rpmI (ABXI76_30910): large subunit ribosomal protein L35 [K02916]
- rpmJ (ABXI76_13965): large subunit ribosomal protein L36 [K02919]
- rplE (ABXI76_14025): large subunit ribosomal protein L5 [K02931]
- rplL (ABXI76_14155): large subunit ribosomal protein L7/L12 [K02935]
- rplI (ABXI76_18360): large subunit ribosomal protein L9 [K02939]
- rpsA (ABXI76_28950): small subunit ribosomal protein S1 [K02945]
- rpsK (ABXI76_13955): small subunit ribosomal protein S11 [K02948]
- rpsL (ABXI76_14135): small subunit ribosomal protein S12 [K02950]
- rpsM (ABXI76_13960): small subunit ribosomal protein S13 [K02952]
- rpsO (ABXI76_08570): small subunit ribosomal protein S15 [K02956]
- rpsP (ABXI76_09060): small subunit ribosomal protein S16 [K02959]
- rpsQ (ABXI76_14040): small subunit ribosomal protein S17 [K02961]
- rpsR (ABXI76_01680): small subunit ribosomal protein S18 [K02963]
- rpsR (ABXI76_18365): small subunit ribosomal protein S18 [K02963]
- rpsS (ABXI76_14065): small subunit ribosomal protein S19 [K02965]
- rpsB (ABXI76_08975): small subunit ribosomal protein S2 [K02967]
- rpsC (ABXI76_14055): small subunit ribosomal protein S3 [K02982]
- rpsD (ABXI76_31455): small subunit ribosomal protein S4 [K02986]
- rpsE (ABXI76_14000): small subunit ribosomal protein S5 [K02988]
- rpsF (ABXI76_18375): small subunit ribosomal protein S6 [K02990]
- rpsG (ABXI76_14130): small subunit ribosomal protein S7 [K02992]
- rpsH (ABXI76_14015): small subunit ribosomal protein S8 [K02994]
- rpsI (ABXI76_13920): small subunit ribosomal protein S9 [K02996]

The pathway described above: Ribosome - Streptomyces parvus
KEGG pathway spaz03010
Class: Genetic Information Processing > Translation
